# Two-component system - Anoxybacterium hadale
KEGG pathway ahad02020
Organism: Anoxybacterium hadale (Prokaryotes > Bacteria > Clostridia > Anoxybacterium)
The steps and any description are KEGG's general ones. This genome's genes are matched to them by orthology.
Only part of this genome's gene assignments is listed here.
Class: Environmental Information Processing > Signal transduction

Interactions and regulation (reference wiring, genes placed by orthology)
* Key: -> activation, -| inhibition, => induced expression, =| repressed expression, --- binding, -+- dissociation, ..> indirect effect, -/- lost interaction, ... state change.
* vanR => FRZ06_00160 [vanY]; vanG

Genes
* FRZ06_12880: thiolase family protein [K00626; EC 2.3.1.9]
* FRZ06_14590: CoA transferase subunit A [K01034; EC 2.8.3.8, 2.8.3.9]
* kdpA (FRZ06_08415): potassium-transporting ATPase potassium-binding subunit [K01546]
* kdpB (FRZ06_08410): potassium-transporting ATPase ATP-binding subunit [K01547; EC 7.2.2.6]
* FRZ06_15060: UDP-N-acetylglucosamine 2-epimerase (non-hydrolyzing) [K01791; EC 5.1.3.14]
* dnaA (FRZ06_16370): chromosomal replication initiator protein [K02313]
* rpoN (FRZ06_03225): RNA polymerase sigma-54 factor [K03092]
* FRZ06_18490: methyl-accepting chemotaxis protein [K03406]
* FRZ06_11825: chemotaxis protein CheA [K03407; EC 2.7.13.3]
* FRZ06_00160: M15 family metallopeptidase [K07260; EC 3.4.17.14]
* spo0A (FRZ06_05105): two-component system, response regulator, stage 0 sporulation protein A [K07699]
* FRZ06_05445: sensor histidine kinase [K07718; EC 2.7.13.3]
* FRZ06_08375: accessory regulator AgrB [K07813]
* FRZ06_01475: ABC transporter ATP-binding protein [K11631]
* FRZ06_08120: hypothetical protein [K11688]
* FRZ06_13765: TRAP transporter small permease [K11689]
* FRZ06_13760: TRAP transporter large permease [K11690]
* FRZ06_19210: DUF2156 domain-containing protein [K14205; EC 2.3.2.3]
* vanR (FRZ06_04915): two-component system, OmpR family, response regulator VanR [K18349]
* vanG (FRZ06_04905): D-alanine---D-serine ligase [K18856; EC 6.3.2.35]
* FRZ06_06040: low molecular weight phosphotyrosine protein phosphatase [K25307; EC 3.1.3.48]
